A KEGG organism pathway
Organism: Tepidimonas taiwanensis (Prokaryotes > Bacteria > Betaproteobacteria > Tepidimonas)
The steps and any description are KEGG's general ones. This genome's genes are matched to them by orthology.

Genes
* LCC91_10815: D-alanine--D-alanine ligase [K01921; EC 6.3.2.4]
* alr (LCC91_11160): alanine racemase [K01775; EC 5.1.1.1]
* murF (LCC91_10845): UDP-N-acetylmuramoyl-tripeptide--D-alanyl-D-alanine ligase [K01929; EC 6.3.2.10]
* mraY (LCC91_10840): phospho-N-acetylmuramoyl-pentapeptide-transferase [K01000; EC 2.7.8.13]
* murG (LCC91_10825): undecaprenyldiphospho-muramoylpentapeptide beta-N-acetylglucosaminyltransferase [K02563; EC 2.4.1.227]

This pathway is Vancomycin resistance - Tepidimonas taiwanensis.
KEGG pathway ttw01502
Class: Human Diseases > Drug resistance: antimicrobial
